Organism: Carica papaya
Source: MapMan bin assignment (PLAZA 5.0)

DASS family (2):
Cpa.g.sc84.58, Cpa.g.c31478.1

Putative silicon efflux transporter (1):
Cpa.g.sc107.81

Proton:sodium cation antiporter (1):
Cpa.g.sc106.85

Phosphate transporter (7):
Cpa.g.c28082.3, Cpa.g.c28082.5, Cpa.g.sc1.242, Cpa.g.sc1.59, Cpa.g.sc14.107, Cpa.g.sc44.30, Cpa.g.sc480.1

MapMan bin: Solute transport > carrier-mediated transport > IT superfamily
Identifier: 24.2.7
Parent bin: Solute transport > carrier-mediated transport
Child terms with annotated genes: Solute transport > carrier-mediated transport > IT superfamily > DASS family (2); Solute transport > carrier-mediated transport > IT superfamily > putative silicon efflux transporter (LSI2) (1); Solute transport > carrier-mediated transport > IT superfamily > proton:sodium cation antiporter (NHD) (1); Solute transport > carrier-mediated transport > IT superfamily > phosphate transporter (PHO) (7)
